Protein biosynthesis > cytosolic ribosome > large subunit (LSU) > LSU processome component > ITS2 rRNA removal > GRC3 polynucleotide kinase
Arabidopsis thaliana, MapMan bin assignment (Mercator4 X4, Ensembl Plants 39)

Identifier: 17.1.1.2.16.2
Parent bin: Protein biosynthesis > cytosolic ribosome > large subunit (LSU) > LSU processome component > ITS2 rRNA removal

Genes assigned to this bin (1):
- AT5G11010 (Pre-mRNA cleavage complex II protein family)
